MUL1
Organism: Homo sapiens
Evidence: text mining, prediction, high-throughput screens or automatic expansion of pathway diagrams; not curated as such by hand
Identifier: Q969V5
Protein name: Mitochondrial ubiquitin ligase activator of NFKB 1

Text-mined or predicted regulation:
ETS1 (Protein C-ets-1) regulates transcription of MUL1 [PAZAR, DoRothEA confidence D; PMID 20019798]
Transcription factors without a cited paper, each regulates transcription of MUL1: CTCF [PAZAR, DoRothEA confidence D]; ELK1, SRF [ReMap, DoRothEA confidence D]; GABPA [ENCODE-proximal]